Tetrahydrofolate interconversion in Pichia kudriavzevii

Class: One-carbon metabolism. Proteins placed by automatic annotation (unreviewed entries).

Member: glycine hydroxymethyltransferase (EC 2.1.2.1). Genes: C5L36_0B04660 (A0A2U9R1N3), C5L36_0C06620 (A0A2U9R5S8)
  (6R)-5,10-methylene-5,6,7,8-tetrahydrofolate + glycine + H2O = (6S)-5,6,7,8-tetrahydrofolate + L-serine [RHEA:15481]
Member: methylenetetrahydrofolate dehydrogenase (NADP(+)) (EC 1.5.1.5); methenyltetrahydrofolate cyclohydrolase (EC 3.5.4.9); formate--tetrahydrofolate ligase (EC 6.3.4.3). Genes: C5L36_0A01550 (A0A2U9QX33)
  (6R)-5,10-methylene-5,6,7,8-tetrahydrofolate + NADP(+) = (6R)-5,10-methenyltetrahydrofolate + NADPH [RHEA:22812]
  (6R)-5,10-methenyltetrahydrofolate + H2O = (6R)-10-formyltetrahydrofolate + H(+) [RHEA:23700]
  (6S)-5,6,7,8-tetrahydrofolate + formate + ATP = (6R)-10-formyltetrahydrofolate + ADP + phosphate [RHEA:20221]
Other members. Genes: C5L36_0B04390 (A0A1V2LMD8), C5L36_0B07640 (A0A2U9R2H8), C5L36_0D03770 (A0A2U9R8B3)
